Pathway: Photosynthesis - antenna proteins - Trichormus variabilis
KEGG pathway ava00196
Organism: Trichormus variabilis (Prokaryotes > Bacteria > Cyanobacteriota > Trichormus)
Derived from the reference map by orthology, which does not show that the pathway is active here.
Class: Metabolism > Energy metabolism

[Genes]
  Ava_2621: Phycobilisome protein [K02092]
  Ava_2622: Allophycocyanin, beta subunit [K02093]
  Ava_2623: CpcD phycobilisome linker-like protein [K02094]
  Ava_3635: Phycobilisome protein [K02095]
  Ava_2620: Phycobilisome protein [K02096]
  Ava_0146: Allophycocyanin, beta subunit [K02097]
  Ava_2931: Phycocyanin, alpha subunit [K02284]
  Ava_2930: Phycocyanin, beta subunit [K02285]
  Ava_2932: CpcD phycobilisome linker-like protein [K02286]
  Ava_2933: CpcD phycobilisome linker-like protein [K02287]
  Ava_2934: PBS lyase HEAT-like repeat protein [K02288; EC 4.4.1.32]
  Ava_2935: PBS lyase HEAT-like repeat protein [K02289; EC 4.4.1.32]
  Ava_2936: Phycobilisome linker polypeptide [K02290]
  Ava_2937: Phycobilisome linker polypeptide [K02290]
  Ava_2938: Phycobilisome linker polypeptide [K02290]
  Ava_2939: Phycobilisome linker polypeptide [K02290]
  Ava_2926: Phycobilisome protein [K02628]
  Ava_2925: Phycobilisome protein [K02629]
  Ava_2927: CpcD phycobilisome linker-like protein [K02630]
  Ava_2928: PBS lyase HEAT-like repeat protein [K02631; EC 4.4.1.31]
  Ava_2929: PBS lyase HEAT-like repeat protein [K02632; EC 4.4.1.31]
